# RNA processing > RNA modification > tRNA methylation > TRM9-TRM112 tRNA uridine-methyltransferase complex > component TRM112

Organism: Physcomitrium patens
Source: MapMan bin assignment (PLAZA 5.0)

Genes assigned to this bin (1):
- LOC112287563 (multifunctional methyltransferase subunit TRM112 homolog A)

Identifier: 16.5.7.4.2
Parent bin: RNA processing > RNA modification > tRNA methylation > TRM9-TRM112 tRNA uridine-methyltransferase complex
